A KEGG organism pathway
Organism: Roseobacter ponti (Prokaryotes > Bacteria > Alphaproteobacteria > Roseobacter)
The steps and any description are KEGG's general ones. This genome's genes are matched to them by orthology.

Reaction sequence 1
1. (S)-Malate <=> Pyruvate + CO2. (S)-Malate + NADP+ <=> Pyruvate + CO2 + NADPH + H+ (R00216, EC 1.1.1.40). Catalysed by malate dehydrogenase (oxaloacetate-decarboxylating)(NADP+): G3256_00435, G3256_13955.
2. Pyruvate => Phosphoenolpyruvate. ATP + Pyruvate + Orthophosphate <=> AMP + Phosphoenolpyruvate + Diphosphate (R00206, EC 2.7.9.1). Catalysed by pyruvate, orthophosphate dikinase: G3256_13025.

Reaction sequence 2 (genes listed for only part of it)
1. CO2 + D-Ribulose 1,5-bisphosphate => 3-Phospho-D-glycerate. Reaction R00024. No gene is listed for this step.
2. 3-Phospho-D-glycerate => 3-Phospho-D-glyceroyl phosphate. ATP + 3-Phospho-D-glycerate <=> ADP + 3-Phospho-D-glyceroyl phosphate (R01512, EC 2.7.2.3). Catalysed by phosphoglycerate kinase: G3256_10120.
3. 3-Phospho-D-glyceroyl phosphate => D-Glyceraldehyde 3-phosphate. D-Glyceraldehyde 3-phosphate + Orthophosphate + NAD+ <=> 3-Phospho-D-glyceroyl phosphate + NADH + H+ (R01061, EC 1.2.1.12). Catalysed by glyceraldehyde 3-phosphate dehydrogenase (phosphorylating): gap (G3256_10000), gap (G3256_10005), gap (G3256_11395).
4. D-Glyceraldehyde 3-phosphate <=> Glycerone phosphate (R01015, EC 5.3.1.1). Catalysed by triosephosphate isomerase (TIM): G3256_01440.
5. D-Glyceraldehyde 3-phosphate + Glycerone phosphate => D-Fructose 1,6-bisphosphate. D-Fructose 1,6-bisphosphate <=> Glycerone phosphate + D-Glyceraldehyde 3-phosphate (R01068, EC 4.1.2.13). Catalysed by fructose-bisphosphate aldolase, class I: G3256_07765.
6. D-Fructose 1,6-bisphosphate => D-Fructose 6-phosphate. D-Fructose 1,6-bisphosphate + H2O <=> D-Fructose 6-phosphate + Orthophosphate (R00762, EC 3.1.3.11). Catalysed by fructose-1,6-bisphosphatase II / sedoheptulose-1,7-bisphosphatase: glpX (G3256_10500).
7. D-Fructose 6-phosphate + D-Glyceraldehyde 3-phosphate <=> D-Erythrose 4-phosphate + D-Xylulose 5-phosphate (R01067, EC 2.2.1.1). Catalysed by transketolase: tkt (G3256_09990).
8. D-Erythrose 4-phosphate + Glycerone phosphate => Sedoheptulose 1,7-bisphosphate. Sedoheptulose 1,7-bisphosphate <=> Glycerone phosphate + D-Erythrose 4-phosphate (R01829, EC 4.1.2.13). Catalysed by fructose-bisphosphate aldolase, class I: G3256_07765.
9. From the product of step 7: D-Erythrose 4-phosphate + D-Fructose 6-phosphate => Sedoheptulose 7-phosphate + D-Glyceraldehyde 3-phosphate. Sedoheptulose 7-phosphate + D-Glyceraldehyde 3-phosphate <=> D-Erythrose 4-phosphate + D-Fructose 6-phosphate (R08575, EC 2.2.1.2). Catalysed by transaldolase: fsa (G3256_04795).
10. From the product of step 8: Sedoheptulose 1,7-bisphosphate => Sedoheptulose 7-phosphate. Sedoheptulose 1,7-bisphosphate + H2O <=> Sedoheptulose 7-phosphate + Orthophosphate (R01845, EC 3.1.3.11, 3.1.3.37). Catalysed by fructose-1,6-bisphosphatase II / sedoheptulose-1,7-bisphosphatase: glpX.
11. Sedoheptulose 7-phosphate + D-Glyceraldehyde 3-phosphate <=> D-Ribose 5-phosphate + D-Xylulose 5-phosphate (R01641, EC 2.2.1.1). Catalysed by transketolase: tkt.
12. D-Ribose 5-phosphate <=> D-Ribulose 5-phosphate (R01056, EC 5.3.1.6). Catalysed by ribose 5-phosphate isomerase A: rpiA (G3256_13170).
13. From the product of step 11: D-Xylulose 5-phosphate => D-Ribulose 5-phosphate. D-Ribulose 5-phosphate <=> D-Xylulose 5-phosphate (R01529, EC 5.1.3.1). Catalysed by ribulose-phosphate 3-epimerase: G3256_15900.
14. D-Ribulose 5-phosphate => D-Ribulose 1,5-bisphosphate. Reaction R01523. No gene is listed for this step.

Further reactions
  Oxaloacetate => (S)-Malate. (S)-Malate + NAD+ <=> Oxaloacetate + NADH + H+ (R00342, EC 1.1.1.37). Catalysed by malate dehydrogenase: mdh (G3256_15385).
  Oxaloacetate => Phosphoenolpyruvate. ATP + Oxaloacetate <=> ADP + Phosphoenolpyruvate + CO2 (R00341, EC 4.1.1.49). Catalysed by phosphoenolpyruvate carboxykinase (ATP): G3256_02685.

Compounds on the reference map, across all species
H2O; CO2; Pyruvate; Oxaloacetate; L-Alanine; L-Aspartate; Phosphoenolpyruvate; D-Fructose 6-phosphate; Glycerone phosphate; D-Ribose 5-phosphate; D-Glyceraldehyde 3-phosphate; (S)-Malate; 3-Phospho-D-glycerate; D-Ribulose 5-phosphate; D-Xylulose 5-phosphate; 3-Phospho-D-glyceroyl phosphate; D-Erythrose 4-phosphate; D-Fructose 1,6-bisphosphate; Sedoheptulose 1,7-bisphosphate; D-Ribulose 1,5-bisphosphate; Sedoheptulose 7-phosphate

Name of this pathway: Carbon fixation in photosynthetic organisms - Roseobacter ponti
KEGG pathway rpon00710
Class: Metabolism > Energy metabolism

Modules complete in this genome
  CAM (Crassulacean acid metabolism), light (M00169)

Related pathways
  Glycolysis / Gluconeogenesis; Phenylalanine, tyrosine and tryptophan biosynthesis; Glyoxylate and dicarboxylate metabolism; Other carbon fixation pathways
